# RNA degradation - Corynebacterium breve
KEGG pathway cbre03018
Organism: Corynebacterium breve (Prokaryotes > Bacteria > Actinomycetota > Corynebacterium)
The steps and any description are KEGG's general ones. This genome's genes are matched to them by orthology.
Class: Genetic Information Processing > Folding, sorting and degradation

Genes:
QP027_08510: translation initiation factor IF-2 N-terminal domain-containing protein [K08300; EC 3.1.26.12]
eno (QP027_07985): phosphopyruvate hydratase [K01689; EC 4.2.1.11]
QP027_06700: polyribonucleotide nucleotidyltransferase [K00962; EC 2.7.7.8]
QP027_04170: DEAD/DEAH box helicase [K05592; EC 5.6.2.7]
QP027_03305: ATP-dependent DNA helicase RecQ [K03654; EC 5.6.2.4]
rho (QP027_04340): transcription termination factor Rho [K03628]
QP027_06665: ribonuclease J [K12574; EC 3.1.-.-]
dnaK (QP027_10165): molecular chaperone DnaK [K04043]
groL (QP027_01815): chaperonin GroEL [K04077; EC 5.6.1.7]
groL (QP027_09805): chaperonin GroEL [K04077; EC 5.6.1.7]
ppk2 (QP027_03360): polyphosphate kinase 2 [K22468; EC 2.7.4.34]
ppk2 (QP027_09785): polyphosphate kinase 2 [K22468; EC 2.7.4.34]
QP027_11435: CCA tRNA nucleotidyltransferase [K00974; EC 2.7.7.72, 3.1.3.-, 3.1.4.-]
